Gut microbiome atlas model msp_0088: Vitamin B6 metabolism
Organism: Butyricimonas sp. Marseille-P3923 (metagenomic species pangenome msp_0088)
8 reactions.
The model file names no subsystems; reactions are grouped by the subsystem or pathway that their identifiers have in BiGG, VMH, KEGG or MetaCyc, so a group may be only a fragment of its pathway.

- Pyruvate + PM <-> L-Alanine + Pyridoxal in the cytosol. Pyridoxamine:pyruvate aminotransferase (EC 2.6.1.30), no gene assigned.
- ATP + Pyridoxal -> ADP + Pyridoxal phosphate in the cytosol. ATP:pyridoxal 5'-phosphotransferase (EC 2.7.1.35), no gene assigned.
- ATP + Pyridoxol -> ADP + Pyridoxine phosphate in the cytosol. ATP:pyridoxal 5'-phosphotransferase (EC 2.7.1.35), no gene assigned.
- ATP + PM -> ADP + Pyridoxamine phosphate in the cytosol. ATP:pyridoxal 5'-phosphotransferase (EC 2.7.1.35), no gene assigned.
- 2-Oxoglutarate + 4-(Phosphonooxy)-threonine <-> L-Glutamate + 2-Oxo-3-hydroxy-4-phosphobutanoate in the cytosol. O-Phospho-4-hydroxy-L-threonine:2-oxoglutarate aminotransferase (EC 2.6.1.52), no gene assigned.
- H2O + 4-(Phosphonooxy)-threonine -> Phosphate + H+ + 4-Hydroxy-L-threonine in the cytosol. O-Phospho-4-hydroxy-L-threonine phospho-lyase (adding water) (EC 4.2.3.1), no gene assigned.
- NAD + 4-(Phosphonooxy)-threonine <-> NADH + H+ + 2-Amino-3-oxo-4-phosphonooxybutyrate in the cytosol. NAD-dependent threonine 4-phosphate dehydrogenase (EC 1.1.1.262), no gene assigned.
- H+ + 2-Amino-3-oxo-4-phosphonooxybutyrate -> CO2 + 3-Amino-2-oxopropyl phosphate in the cytosol. rxn05116, no gene assigned.